Organism: Thiospirochaeta perfilievii. Proteins placed by automatic annotation (unreviewed entries).

Sub-pathway: L-asparagine from L-aspartate (ammonia route)
Step 1 of 1: aspartate--ammonia ligase (EC 6.3.1.1). Genes: asnA (EW093_01625, A0A5C1Q656)
  L-aspartate + NH4(+) + ATP = L-asparagine + AMP + diphosphate + H(+) [RHEA:11372]

Pathway: L-asparagine biosynthesis (amino-acid biosynthesis) in Thiospirochaeta perfilievii.
